Pathway: Cationic antimicrobial peptide (CAMP) resistance - Sphingobium xenophagum
KEGG pathway shyd01503
Organism: Sphingobium xenophagum (Prokaryotes > Bacteria > Alphaproteobacteria > Sphingobium)
Projected from a reference pathway through KEGG orthologs, so not all of it need apply to this organism.
Class: Human Diseases > Drug resistance: antimicrobial

[Interactions and regulation (reference wiring, genes placed by orthology)]
  CJD35_00590 [acrA] group (CJD35_00590 [acrA], CJD35_03945 [acrA], CJD35_10150 [acrA], CJD35_17775 [acrA]) binds CJD35_00585 [acrB] group (CJD35_00585 [acrB], CJD35_03940 [acrB], CJD35_10155 [acrB], CJD35_17780 [acrB]).
  The complex of CJD35_00590 [acrA] group + CJD35_00585 [acrB] group binds CJD35_06625 [tolC] group (CJD35_06625 [tolC], CJD35_09600 [tolC], CJD35_12080 [tolC], CJD35_12470 [tolC]).

[Genes]
  CJD35_02345: N-acetylmuramoyl-L-alanine amidase [K01448; EC 3.5.1.28]
  CJD35_01785: protease [K04771; EC 3.4.21.107]
  CJD35_19310: protease [K04771; EC 3.4.21.107]
  CJD35_04065: peptidylprolyl isomerase [K03767; EC 5.2.1.8]
  CJD35_08880: peptidylprolyl isomerase [K03767; EC 5.2.1.8]
  CJD35_00590: MexE family multidrug efflux RND transporter periplasmic adaptor subunit [K03585]
  CJD35_03945: efflux RND transporter periplasmic adaptor subunit [K03585]
  CJD35_10150: MexH family multidrug efflux RND transporter periplasmic adaptor subunit [K03585]
  CJD35_17775: efflux RND transporter periplasmic adaptor subunit [K03585]
  CJD35_00585: multidrug efflux RND transporter permease subunit [K18138]
  CJD35_03940: AcrB/AcrD/AcrF family protein [K18138]
  CJD35_10155: AcrB/AcrD/AcrF family protein [K18138]
  CJD35_17780: multidrug efflux RND transporter permease subunit [K18138]
  CJD35_06625: hypothetical protein [K12340]
  CJD35_09600: hypothetical protein [K12340]
  CJD35_12080: type I secretion protein TolC [K12340]
  CJD35_12470: hypothetical protein [K12340]
  CJD35_07880: GNAT family N-acetyltransferase [K14205; EC 2.3.2.3]
